# Nitrogen metabolism - Paenibacillus roseipurpureus
KEGG pathway proo00910
Organism: Paenibacillus roseipurpureus (Prokaryotes > Bacteria > Bacilli > Paenibacillus)
The steps and any description are KEGG's general ones. This genome's genes are matched to them by orthology.
Class: Metabolism > Energy metabolism

Assimilatory nitrate reduction, nitrate => ammonia (module M00531, complete in this genome)
1. Nitrate <=> Nitrite. Nitrite + Acceptor + H2O <=> Nitrate + Reduced acceptor (R00798, EC 1.7.99.-). Catalysed by assimilatory nitrate reductase catalytic subunit: MJB10_06705.
2. Nitrite => Ammonia. Ammonia + 3 NAD+ + 2 H2O <=> Nitrite + 3 NADH + 3 H+ (R00787, EC 1.7.1.4). Catalysed by nitrite reductase [NAD(P)H] small subunit: nirD (MJB10_06700); nitrite reductase [NAD(P)H] large subunit: nirB (MJB10_06695). Alternatively: Ammonia + 3 NADP+ + 2 H2O <=> Nitrite + 3 NADPH + 3 H+ (R00789, EC 1.7.1.4). Catalysed by nitrite reductase [NAD(P)H] small subunit: nirD; nitrite reductase [NAD(P)H] large subunit: nirB.

Further reactions
- Ammonia => L-Glutamine. ATP + L-Glutamate + Ammonia <=> ADP + Orthophosphate + L-Glutamine (R00253, EC 6.3.1.2). Catalysed by glutamine synthetase: MJB10_12830, glnA (MJB10_14155), glnA (MJB10_20930).
- L-Glutamine => L-Glutamate. 2 L-Glutamate + 2 Oxidized ferredoxin <=> L-Glutamine + 2-Oxoglutarate + 2 Reduced ferredoxin + 2 H+ (R00021, EC 1.4.7.1). Catalysed by glutamate synthase (ferredoxin): gltB (MJB10_22995).
- L-Glutamate <=> Ammonia. L-Glutamate + NADP+ + H2O <=> 2-Oxoglutarate + Ammonia + NADPH + H+ (R00248, EC 1.4.1.13). Catalysed by glutamate synthase (NADPH) large chain: MJB10_02455; glutamate synthase (NADPH) small chain: MJB10_11885, MJB10_22990.
- L-Glutamine => L-Glutamate. 2 L-Glutamate + NADP+ <=> L-Glutamine + 2-Oxoglutarate + NADPH + H+ (R00114, EC 1.4.1.13). Catalysed by glutamate synthase (NADPH) large chain: MJB10_02455; glutamate synthase (NADPH) small chain: MJB10_11885, MJB10_22990.
- CO2 => HCO3-. HCO3- + H+ <=> CO2 + H2O (R10092, EC 4.2.1.1). Catalysed by carbonic anhydrase: MJB10_14300.

Other genes on the map
- MJB10_06690: nitrate/nitrite transporter [K02575]

Modules complete in this genome
- Assimilatory nitrate reduction, nitrate => ammonia (M00531)
